Organism: Oryza glumaepatula
Source: PlantRegMap
Method: promoter scan with the factor's binding motif, no further support

Genes with the motif in their promoter (312):
EPlOGLuG00000000039, EPlOGLuG00000000108, EPlOGLuG00000000109, EPlOGLuG00000000168, EPlOGLuG00000000221, EPlOGLuG00000000294, EPlOGLuG00000000386, EPlOGLuG00000000659, EPlOGLuG00000000966, EPlOGLuG00000001013, EPlOGLuG00000001024, EPlOGLuG00000001266, EPlOGLuG00000002307, EPlOGLuG00000002745, EPlOGLuG00000002895, EPlOGLuG00000003334, EPlOGLuG00000003495, OGLUM01G00930, OGLUM01G02600, OGLUM01G02900, OGLUM01G02920, OGLUM01G07300, OGLUM01G07550, OGLUM01G08550, OGLUM01G10520,
OGLUM01G11950, OGLUM01G14900, OGLUM01G15310, OGLUM01G15750, OGLUM01G16000, OGLUM01G20950, OGLUM01G24630, OGLUM01G24650, OGLUM01G25430, OGLUM01G26390, OGLUM01G26450, OGLUM01G28160, OGLUM01G29920, OGLUM01G31890, OGLUM01G32150, OGLUM01G32690, OGLUM01G33590, OGLUM01G35660, OGLUM01G36630, OGLUM01G38800, OGLUM01G42790, OGLUM01G46730, OGLUM01G46930, OGLUM01G48070, OGLUM01G49010,
OGLUM01G49960, OGLUM02G00140, OGLUM02G02780, OGLUM02G03090, OGLUM02G03950, OGLUM02G04360, OGLUM02G04830, OGLUM02G06420, OGLUM02G06830, OGLUM02G08340, OGLUM02G08520, OGLUM02G08610, OGLUM02G08660, OGLUM02G09400, OGLUM02G10060, OGLUM02G13420, OGLUM02G14180, OGLUM02G14190, OGLUM02G17970, OGLUM02G18820, OGLUM02G19960, OGLUM02G20200, OGLUM02G21760, OGLUM02G22000, OGLUM02G22370,
OGLUM02G24220, OGLUM02G25410, OGLUM02G27130, OGLUM02G29360, OGLUM02G30760, OGLUM02G32430, OGLUM02G33740, OGLUM02G34030, OGLUM02G34590, OGLUM02G38260, OGLUM03G01520, OGLUM03G02630, OGLUM03G04640, OGLUM03G04660, OGLUM03G06080, OGLUM03G06550, OGLUM03G10760, OGLUM03G12100, OGLUM03G13110, OGLUM03G13220, OGLUM03G13770, OGLUM03G14650, OGLUM03G15940, OGLUM03G15970, OGLUM03G16000,
OGLUM03G16670, OGLUM03G18860, OGLUM03G20150, OGLUM03G23150, OGLUM03G26120, OGLUM03G26310, OGLUM03G26920, OGLUM03G27210, OGLUM03G27330, OGLUM03G27700, OGLUM03G28740, OGLUM03G28940, OGLUM03G29190, OGLUM03G32620, OGLUM03G34900, OGLUM03G36890, OGLUM03G38660, OGLUM03G40340, OGLUM03G40740, OGLUM03G41290, OGLUM04G00410, OGLUM04G02220, OGLUM04G04130, OGLUM04G05400, OGLUM04G05600,
OGLUM04G07430, OGLUM04G07480, OGLUM04G08490, OGLUM04G08500, OGLUM04G09230, OGLUM04G11120, OGLUM04G13220, OGLUM04G13260, OGLUM04G13670, OGLUM04G16710, OGLUM04G16940, OGLUM04G18370, OGLUM04G23210, OGLUM04G24840, OGLUM04G28130, OGLUM05G00150, OGLUM05G00300, OGLUM05G00360, OGLUM05G00800, OGLUM05G02640, OGLUM05G02690, OGLUM05G03680, OGLUM05G04550, OGLUM05G04660, OGLUM05G05040,
OGLUM05G05630, OGLUM05G06070, OGLUM05G08480, OGLUM05G08810, OGLUM05G09230, OGLUM05G09780, OGLUM05G13040, OGLUM05G13400, OGLUM05G13630, OGLUM05G14170, OGLUM05G14320, OGLUM05G14600, OGLUM05G14610, OGLUM05G14620, OGLUM05G15080, OGLUM05G16720, OGLUM05G16920, OGLUM05G19140, OGLUM05G20390, OGLUM05G21360, OGLUM05G28670, OGLUM05G28790, OGLUM05G28990, OGLUM05G29360, OGLUM06G03830,
OGLUM06G04060, OGLUM06G04370, OGLUM06G05830, OGLUM06G06120, OGLUM06G10560, OGLUM06G11890, OGLUM06G12980, OGLUM06G14460, OGLUM06G14570, OGLUM06G17490, OGLUM06G18190, OGLUM06G19590, OGLUM06G20740, OGLUM06G21980, OGLUM06G23810, OGLUM06G25170, OGLUM06G25180, OGLUM06G26470, OGLUM06G26480, OGLUM06G27810, OGLUM06G28080, OGLUM06G28090, OGLUM06G28520, OGLUM06G28990, OGLUM07G02330,
OGLUM07G02720, OGLUM07G02950, OGLUM07G05400, OGLUM07G06650, OGLUM07G07660, OGLUM07G07810, OGLUM07G09570, OGLUM07G10200, OGLUM07G12470, OGLUM07G13900, OGLUM07G17740, OGLUM07G18510, OGLUM07G19270, OGLUM07G19540, OGLUM07G19830, OGLUM07G23290, OGLUM07G23360, OGLUM07G23520, OGLUM07G24570, OGLUM07G24770, OGLUM07G25330, OGLUM08G00110, OGLUM08G01540, OGLUM08G01610, OGLUM08G01760,
OGLUM08G02670, OGLUM08G02820, OGLUM08G03270, OGLUM08G05090, OGLUM08G05180, OGLUM08G05950, OGLUM08G06670, OGLUM08G09260, OGLUM08G09520, OGLUM08G16050, OGLUM08G19080, OGLUM08G21880, OGLUM08G21920, OGLUM08G22560, OGLUM08G24000, OGLUM08G24010, OGLUM09G00130, OGLUM09G00750, OGLUM09G01210, OGLUM09G01710, OGLUM09G02680, OGLUM09G04050, OGLUM09G05440, OGLUM09G06580, OGLUM09G08430,
OGLUM09G08920, OGLUM09G09570, OGLUM09G11160, OGLUM09G11540, OGLUM09G12320, OGLUM09G12800, OGLUM09G14750, OGLUM09G18220, OGLUM09G19500, OGLUM09G20760, OGLUM10G00360, OGLUM10G00520, OGLUM10G06510, OGLUM10G07980, OGLUM10G08510, OGLUM10G09080, OGLUM10G09570, OGLUM10G11590, OGLUM10G11880, OGLUM10G11980, OGLUM10G12230, OGLUM10G12500, OGLUM10G12610, OGLUM10G12900, OGLUM10G19240,
OGLUM11G02440, OGLUM11G03760, OGLUM11G04670, OGLUM11G04960, OGLUM11G11090, OGLUM11G13020, OGLUM11G14730, OGLUM11G15030, OGLUM11G15270, OGLUM11G15930, OGLUM11G16130, OGLUM11G16380, OGLUM11G17530, OGLUM11G19330, OGLUM11G19840, OGLUM11G22440, OGLUM11G22860, OGLUM12G03430, OGLUM12G04010, OGLUM12G04290, OGLUM12G04500, OGLUM12G07040, OGLUM12G07210, OGLUM12G07460, OGLUM12G07500,
OGLUM12G08630, OGLUM12G11140, OGLUM12G12700, OGLUM12G14460, OGLUM12G15410, OGLUM12G17460, OGLUM12G17600, OGLUM12G18670, OGLUM12G20400, OGLUM12G20810, OGLUM12G21420, OGLUM12G21980

Regulon: OGLUM04G11230 targets
